A KEGG organism pathway
Organism: Mycolicibacterium gilvum PYR-GCK (Prokaryotes > Bacteria > Actinomycetota > Mycolicibacterium)
Derived from the reference map by orthology, which does not show that the pathway is active here.

[Genes]
  Mflv_1232: amino acid ABC transporter substrate-binding protein, PAAT family / amino acid ABC transporter membrane protein, PAAT family [K02424]
  Mflv_3939: RNA polymerase, sigma 70 subunit, RpoD family [K03086]

The pathway described above: Flagellar assembly - Mycolicibacterium gilvum PYR-GCK
KEGG pathway mgi02040
Class: Cellular Processes > Cell motility
